Tetrahydrofolate biosynthesis in Phtheirospermum japonicum

Class: Cofactor biosynthesis. Proteins placed by automatic annotation (unreviewed entries).

Sub-pathway: 2-amino-4-hydroxy-6-hydroxymethyl-7,8-dihydropteridine diphosphate from 7,8-dihydroneopterin triphosphate
Step 3 of 4: dihydroneopterin aldolase (EC 4.1.2.25). Genes: PHJA_001134600 (A0A830BY40)
  7,8-dihydroneopterin = 6-hydroxymethyl-7,8-dihydropterin + glycolaldehyde [RHEA:10540]

Sub-pathway: 4-aminobenzoate from chorismate
Step 1 of 2: aminodeoxychorismate synthase (EC 2.6.1.85). Genes: PHJA_000425700 (A0A830B743)
  chorismate + L-glutamine = 4-amino-4-deoxychorismate + L-glutamate [RHEA:11672]

Sub-pathway: 5,6,7,8-tetrahydrofolate from 7,8-dihydrofolate
Step 1 of 1: dihydrofolate reductase (EC 1.5.1.3); thymidylate synthase (EC 2.1.1.45). Genes: PHJA_000953800 (A0A830C1D4)
  (6S)-5,6,7,8-tetrahydrofolate + NADP(+) = 7,8-dihydrofolate + NADPH + H(+) [RHEA:15009]
  dUMP + (6R)-5,10-methylene-5,6,7,8-tetrahydrofolate = 7,8-dihydrofolate + dTMP [RHEA:12104]
